A KEGG organism pathway
Organism: Triticum urartu (red wild einkorn wheat) (Eukaryotes > Plants > Monocots > Grass family)
Projected from a reference pathway through KEGG orthologs, so not all of it need apply to this organism.

Reactions:
- GM1 => GM2. GM1 + H2O <=> GM2 + D-Galactose (R06010, EC 3.2.1.23). Catalysed by beta-galactosidase: BGAL17 (125530739), 125537755.
- GM2 => GM3. GM2 + H2O <=> GM3 + N-Acetyl-D-galactosamine (R06004, EC 3.2.1.52). Catalysed by hexosaminidase: 125518547, 125530177, 125541337, HEXO1 (125544551), 125544570, 125552487.

The pathway described above: Glycosphingolipid biosynthesis - ganglio series - Triticum urartu (red wild einkorn wheat)
KEGG pathway tua00604
Class: Metabolism > Glycan biosynthesis and metabolism
